Protein ubiquitination in Daphnia hispanica

Class: Protein modification. Proteins placed by automatic annotation (unreviewed entries).

Other members. Genes: EOG090X03TK (A0A4Y7M1T5), EOG090X06V5 (A0A4Y7M266), EOG090X0489 (A0A4Y7M388), EOG090X04WU (A0A4Y7M3B4), EOG090X092A (A0A4Y7M768), EOG090X08BJ (A0A4Y7M7L5), EOG090X07HG (A0A4Y7M7T5)
